MapMan bin: Cell wall organisation > pectin > rhamnogalacturonan II > biosynthesis > 2-keto-3-deoxymanno-octulosonic acid (KDO) biosynthesis > KDO-8-phosphate synthase
Species: Amborella trichopoda
Database: MapMan bin assignment (PLAZA 5.0)
Identifier: 21.3.3.1.2.2
Parent bin: Cell wall organisation > pectin > rhamnogalacturonan II > biosynthesis > 2-keto-3-deoxymanno-octulosonic acid (KDO) biosynthesis

Genes assigned to this bin (2):
- ATR0561G061
- ATR0743G256
